# Enzyme classification > EC_6 ligases > EC_6.4 ligase forming carbon-carbon bond

Organism: Ananas comosus
Source: MapMan bin assignment (PLAZA 5.0)

Genes assigned to this bin (5):
- Aco030470
- Aco016959
- Aco016961
- Aco005204
- Aco025101

Identifier: 50.6.4
Parent bin: Enzyme classification > EC_6 ligases
